# Protein homeostasis > autophagy > phagophore expansion > membrane shuttling > ATG9-2-18 membrane-recruiting complex > component ATG2

Organism: Oryza alta
Source: MapMan bin assignment (PLAZA 5.0)

Genes assigned to this bin (4):
- GWHGAZTO008642
- GWHGAZTO037951
- GWHGAZTO037952
- GWHGAZTO060939

Identifier: 19.3.3.5.1.2
Parent bin: Protein homeostasis > autophagy > phagophore expansion > membrane shuttling > ATG9-2-18 membrane-recruiting complex
